C5
Organism: Homo sapiens
Evidence: text mining, prediction, high-throughput screens or automatic expansion of pathway diagrams; not curated as such by hand
Identifier: P01031
Protein name: Complement C5

Text-mined or predicted regulation:
- Transcription factors without a cited paper, each regulates transcription of C5: ATF4 [HOCOMOCO, JASPAR, ReMap, DoRothEA confidence C]; CBX2, NR2F6, SOX13 [ReMap, DoRothEA confidence D]; CEBPA, CTCF, E2F1, EGR1, ETS1, GATA2, GATA3, HNF4A, PRDM14, STAT1, TFAP2C [PAZAR, DoRothEA confidence D]; FOXA1 [ENCODE-proximal, PAZAR, DoRothEA confidence D]